Pathway: Glyoxylate and dicarboxylate metabolism - Salipiger abyssi
KEGG pathway paby00630
Organism: Salipiger abyssi (Prokaryotes > Bacteria > Alphaproteobacteria > Salipiger)
Derived from the reference map by orthology, which does not show that the pathway is active here.
Class: Metabolism > Carbohydrate metabolism

## Ethylmalonyl pathway (module M00373, complete in this genome)
Step 1: Acetyl-CoA => Acetoacetyl-CoA. 2 Acetyl-CoA <=> CoA + Acetoacetyl-CoA (R00238, EC 2.3.1.9). Catalysed by acetyl-CoA C-acetyltransferase: Ga0080574_TMP1240, Ga0080574_TMP1915, Ga0080574_TMP2746, Ga0080574_TMP2862, Ga0080574_TMP2890, Ga0080574_TMP363, Ga0080574_TMP3735, Ga0080574_TMP472, Ga0080574_TMP833.
Step 2: Acetoacetyl-CoA => (R)-3-Hydroxybutanoyl-CoA. (R)-3-Hydroxybutanoyl-CoA + NADP+ <=> Acetoacetyl-CoA + NADPH + H+ (R01977, EC 1.1.1.36). Catalysed by acetoacetyl-CoA reductase: Ga0080574_TMP2745.
Step 3: (R)-3-Hydroxybutanoyl-CoA => Crotonoyl-CoA. (R)-3-Hydroxybutanoyl-CoA <=> Crotonoyl-CoA + H2O (R03027, EC 4.2.1.55). Catalysed by 3-hydroxybutyryl-CoA dehydratase: Ga0080574_TMP3447.
Step 4: Crotonoyl-CoA => (2S)-Ethylmalonyl-CoA. (2S)-Ethylmalonyl-CoA + NADP+ <=> Crotonoyl-CoA + CO2 + NADPH + H+ (R09291, EC 1.3.1.85). Catalysed by crotonyl-CoA carboxylase/reductase: Ga0080574_TMP3170.
Step 5: (2S)-Ethylmalonyl-CoA <=> (2R)-Ethylmalonyl-CoA (R09979, EC 5.1.99.1). Catalysed by methylmalonyl-CoA/ethylmalonyl-CoA epimerase: methylmalonyl-CoA epimerase (Ga0080574_TMP2079).
Step 6: (2R)-Ethylmalonyl-CoA <=> (2S)-Methylsuccinyl-CoA (R09292, EC 5.4.99.63). Catalysed by ethylmalonyl-CoA mutase: Ga0080574_TMP3168.
Step 7: (2S)-Methylsuccinyl-CoA => 2-Methylfumaryl-CoA. (2S)-Methylsuccinyl-CoA + Electron-transferring flavoprotein <=> 2-Methylfumaryl-CoA + Reduced electron-transferring flavoprotein (R09293, EC 1.3.8.12). Catalysed by (2S)-methylsuccinyl-CoA dehydrogenase: Ga0080574_TMP1791.
Step 8: 2-Methylfumaryl-CoA => L-erythro-3-Methylmalyl-CoA. L-erythro-3-Methylmalyl-CoA <=> 2-Methylfumaryl-CoA + H2O (R05076, EC 4.2.1.148). Catalysed by 2-methylfumaryl-CoA hydratase: Ga0080574_TMP3145.
Step 9: L-erythro-3-Methylmalyl-CoA => Propanoyl-CoA + Glyoxylate. Propanoyl-CoA + Glyoxylate <=> L-erythro-3-Methylmalyl-CoA (R00934, EC 4.1.3.24). Catalysed by malyl-CoA/(S)-citramalyl-CoA lyase: Ga0080574_TMP2641.
Step 10: Glyoxylate <=> L-Malyl-CoA. L-Malyl-CoA <=> Acetyl-CoA + Glyoxylate (R00473, EC 4.1.3.24). Catalysed by malyl-CoA/(S)-citramalyl-CoA lyase: Ga0080574_TMP2641.
Step 11: L-Malyl-CoA => (S)-Malate. L-Malyl-CoA + H2O <=> (S)-Malate + CoA (R10612, EC 3.1.2.30). Catalysed by (3S)-malyl-CoA thioesterase: Ga0080574_TMP3142.
Step 12: From the product of step 9: Propanoyl-CoA => (S)-Methylmalonyl-CoA. ATP + Propanoyl-CoA + HCO3- <=> ADP + Orthophosphate + (S)-Methylmalonyl-CoA (R01859, EC 6.4.1.3). Catalysed by propionyl-CoA carboxylase alpha subunit: Ga0080574_TMP1342; propionyl-CoA carboxylase beta subunit: Ga0080574_TMP1348.
Step 13: (S)-Methylmalonyl-CoA => (R)-Methylmalonyl-CoA. (R)-Methylmalonyl-CoA <=> (S)-Methylmalonyl-CoA (R02765, EC 5.1.99.1). Catalysed by methylmalonyl-CoA/ethylmalonyl-CoA epimerase: methylmalonyl-CoA epimerase.
Step 14: (R)-Methylmalonyl-CoA <=> Succinyl-CoA (R00833, EC 5.4.99.2). Catalysed by methylmalonyl-CoA mutase: Ga0080574_TMP1339.

## Photorespiration (module M00532, partly present)
Step 1: D-Ribulose 1,5-bisphosphate => 2-Phosphoglycolate + 3-Phospho-D-glycerate. D-Ribulose 1,5-bisphosphate + Oxygen <=> 3-Phospho-D-glycerate + 2-Phosphoglycolate (R03140, EC 4.1.1.39). Catalysed by ribulose-bisphosphate carboxylase large chain: Ga0080574_TMP3477; ribulose-bisphosphate carboxylase small chain: Ga0080574_TMP3476.
Step 2: 2-Phosphoglycolate => Glycolate. 2-Phosphoglycolate + H2O <=> Glycolate + Orthophosphate (R01334, EC 3.1.3.18). Catalysed by phosphoglycolate phosphatase: Ga0080574_TMP1517, Ga0080574_TMP3472, Ga0080574_TMP3848, Ga0080574_TMP3927, Ga0080574_TMP423.
Step 3: Glycolate + Oxygen <=> Glyoxylate + Hydrogen peroxide (R00475, EC 1.1.3.15). Catalysed by glycolate dehydrogenase FAD-linked subunit: Ga0080574_TMP2137; glycolate dehydrogenase FAD-binding subunit: Ga0080574_TMP2138; glycolate dehydrogenase iron-sulfur subunit: Ga0080574_TMP2140.
Step 4: Hydrogen peroxide => Oxygen. Reaction R00009. No gene is listed for this step.
Step 5: From the product of step 3: Glyoxylate + L-Glutamate => 2-Oxoglutarate + Glycine. Glycine + 2-Oxoglutarate <=> Glyoxylate + L-Glutamate (R00372, EC 2.6.1.44). Catalysed by alanine-glyoxylate transaminase / serine-glyoxylate transaminase / serine-pyruvate transaminase: Ga0080574_TMP3514.
Alternative to step 5: Glyoxylate => Glycine. L-Alanine + Glyoxylate <=> Pyruvate + Glycine (R00369, EC 2.6.1.44). Catalysed by alanine-glyoxylate transaminase / serine-glyoxylate transaminase / serine-pyruvate transaminase: Ga0080574_TMP3514.
Step 6: Glycine => L-Serine. 5,10-Methylenetetrahydrofolate + Glycine + H2O <=> Tetrahydrofolate + L-Serine (R00945, EC 2.1.2.1). Catalysed by glycine hydroxymethyltransferase: Ga0080574_TMP1249, Ga0080574_TMP400, Ga0080574_TMP421.
Step 7: L-Serine + Glyoxylate <=> Hydroxypyruvate + Glycine (R00588, EC 2.6.1.45). Catalysed by alanine-glyoxylate transaminase / serine-glyoxylate transaminase / serine-pyruvate transaminase: Ga0080574_TMP3514.
Step 8: Hydroxypyruvate => D-Glycerate. D-Glycerate + NAD+ <=> Hydroxypyruvate + NADH + H+ (R01388, EC 1.1.1.26, 1.1.1.81). Catalysed by glyoxylate reductase: Ga0080574_TMP2188; glyoxylate/hydroxypyruvate reductase: Ga0080574_TMP1132, Ga0080574_TMP3186, Ga0080574_TMP3608. Alternatively: D-Glycerate + NADP+ <=> Hydroxypyruvate + NADPH + H+ (R01392, EC 1.1.1.79, 1.1.1.81). Catalysed by glyoxylate/hydroxypyruvate reductase: Ga0080574_TMP1132, Ga0080574_TMP3186, Ga0080574_TMP3608.
Step 9: D-Glycerate => 3-Phospho-D-glycerate. Reaction R01514. No gene is listed for this step.
Step 10: From the product of step 7: Glycine => Ammonia. Glycine + Tetrahydrofolate + NAD+ <=> 5,10-Methylenetetrahydrofolate + Ammonia + CO2 + NADH + H+ (R01221, EC 1.4.1.27). Catalysed by glycine cleavage system P protein (glycine dehydrogenase): Ga0080574_TMP2224; dihydrolipoyl dehydrogenase: Ga0080574_TMP1013, Ga0080574_TMP2413, Ga0080574_TMP3129, Ga0080574_TMP826; glycine cleavage system T protein (aminomethyltransferase): Ga0080574_TMP1124, Ga0080574_TMP2226, Ga0080574_TMP430; glycine cleavage system H protein: Ga0080574_TMP2225.

## Methylaspartate cycle (module M00740, partly present)
Step 1: Oxaloacetate + Acetyl-CoA <=> Citrate. Citrate + CoA <=> Acetyl-CoA + H2O + Oxaloacetate (R00351, EC 2.3.3.1). Catalysed by citrate synthase: Ga0080574_TMP4274, Ga0080574_TMP844, Ga0080574_TMP845.
Step 2: Citrate <=> cis-Aconitate. Citrate <=> cis-Aconitate + H2O (R01325, EC 4.2.1.3). Catalysed by aconitate hydratase A / 2-methylisocitrate dehydratase: Ga0080574_TMP4626.
Step 3: cis-Aconitate <=> Isocitrate. Isocitrate <=> cis-Aconitate + H2O (R01900, EC 4.2.1.3). Catalysed by aconitate hydratase A / 2-methylisocitrate dehydratase: Ga0080574_TMP4626.
Step 4: Isocitrate => Oxalosuccinate. Isocitrate + NADP+ <=> Oxalosuccinate + NADPH + H+ (R01899, EC 1.1.1.42). Catalysed by isocitrate dehydrogenase: Ga0080574_TMP109, Ga0080574_TMP4058.
Step 5: Oxalosuccinate => 2-Oxoglutarate. Oxalosuccinate <=> 2-Oxoglutarate + CO2 (R00268, EC 1.1.1.42). Catalysed by isocitrate dehydrogenase: Ga0080574_TMP109, Ga0080574_TMP4058.
Step 6: 2-Oxoglutarate => L-Glutamate. L-Glutamate + NADP+ + H2O <=> 2-Oxoglutarate + Ammonia + NADPH + H+ (R00248, EC 1.4.1.3). Catalysed by glutamate dehydrogenase (NAD(P)+): Ga0080574_TMP3218.
Step 7: L-Glutamate => L-threo-3-Methylaspartate. Reaction R00262. No gene is listed for this step.
Step 8: L-threo-3-Methylaspartate => Mesaconate. Reaction R03696. No gene is listed for this step.
Step 9: Mesaconate => 2-Methylfumaryl-CoA. Reaction R10904. No gene is listed for this step.
Step 10: 2-Methylfumaryl-CoA => L-erythro-3-Methylmalyl-CoA. Reaction R05076 (Ga0080574_TMP3145), as in step 8 of module M00373.
Step 11: L-erythro-3-Methylmalyl-CoA => Glyoxylate. Reaction R00934 (Ga0080574_TMP2641), as in step 9 of module M00373.
Step 12: Glyoxylate + Acetyl-CoA <=> L-Malyl-CoA. Reaction R00473 (Ga0080574_TMP2641), as in step 10 of module M00373.
Step 13: L-Malyl-CoA => (S)-Malate. Reaction R10612 (Ga0080574_TMP3142), as in step 11 of module M00373.
Step 14: (S)-Malate <=> Oxaloacetate. (S)-Malate + NAD+ <=> Oxaloacetate + NADH + H+ (R00342, EC 1.1.1.37). Catalysed by malate dehydrogenase: Ga0080574_TMP3140.

## Further reactions
(S)-Malate <=> Glyoxylate. (S)-Malate + CoA <=> Acetyl-CoA + H2O + Glyoxylate (R00472, EC 2.3.3.9). Catalysed by malate synthase: Ga0080574_TMP3599.
Formate <=> CO2. Formate + NAD+ <=> H+ + CO2 + NADH (R00519, EC 1.17.1.9). Catalysed by formate dehydrogenase major subunit: Ga0080574_TMP2998; formate dehydrogenase iron-sulfur subunit: Ga0080574_TMP2999; formate dehydrogenase subunit delta: Ga0080574_TMP2996; formate dehydrogenase subunit gamma: Ga0080574_TMP3000.
Glycolate <=> Glyoxylate. Glycolate + NADP+ <=> Glyoxylate + NADPH + H+ (R00465, EC 1.1.1.79). Catalysed by glyoxylate/hydroxypyruvate reductase: Ga0080574_TMP1132, Ga0080574_TMP3186, Ga0080574_TMP3608.
Glycolate => Glyoxylate. Glycolate + Acceptor <=> Glyoxylate + Reduced acceptor (R00476, EC 1.1.99.14). Catalysed by glycolate dehydrogenase FAD-linked subunit: Ga0080574_TMP2137; glycolate dehydrogenase FAD-binding subunit: Ga0080574_TMP2138; glycolate dehydrogenase iron-sulfur subunit: Ga0080574_TMP2140.
Glycolate <=> Glyoxylate. Glycolate + NAD+ <=> Glyoxylate + NADH + H+ (R00717, EC 1.1.1.26). Catalysed by glyoxylate reductase: Ga0080574_TMP2188.
L-Glutamate => L-Glutamine. ATP + L-Glutamate + Ammonia <=> ADP + Orthophosphate + L-Glutamine (R00253, EC 6.3.1.2). Catalysed by glutamine synthetase: Ga0080574_TMP1115, Ga0080574_TMP1391, Ga0080574_TMP1393, Ga0080574_TMP4115, Ga0080574_TMP418, Ga0080574_TMP4713.
D-Glycerate => 2-Phospho-D-glycerate. D-Glycerate + ATP <=> 2-Phospho-D-glycerate + ADP (R08572, EC 2.7.1.165). Catalysed by glycerate 2-kinase: Ga0080574_TMP4169.
Acetate => Acetyl-CoA. ATP + Acetate + CoA <=> AMP + Diphosphate + Acetyl-CoA (R00235, EC 6.2.1.1). Catalysed by acetyl-CoA synthetase: Ga0080574_TMP3658, Ga0080574_TMP4579, Ga0080574_TMP953.
4-Hydroxy-2-oxoglutarate <=> Pyruvate + Glyoxylate (R00470, EC 4.1.3.42). Catalysed by 2-dehydro-3-deoxyphosphogluconate aldolase / (4S)-4-hydroxy-2-oxoglutarate aldolase: Ga0080574_TMP4410.
N-Formylderivatives => Formate. 10-Formyltetrahydrofolate + H2O <=> Formate + Tetrahydrofolate (R00944, EC 3.5.1.10). Catalysed by formyltetrahydrofolate deformylase: Ga0080574_TMP2522, Ga0080574_TMP402, Ga0080574_TMP416, Ga0080574_TMP4316.

## Modules complete in this genome
Ethylmalonyl pathway (M00373)
Propanoyl-CoA metabolism, propanoyl-CoA => succinyl-CoA (M00741)
Glycine cleavage system (M00621)
